L-arginine biosynthesis in Vicugna pacos

Class: Amino-acid biosynthesis. Proteins placed by automatic annotation (unreviewed entries).

Sub-pathway: L-arginine from L-ornithine and carbamoyl phosphate
Step 2 of 3: argininosuccinate synthase (EC 6.3.4.5). Genes: ASS1 (A0A6I9I756)
  L-citrulline + L-aspartate + ATP = 2-(N(omega)-L-arginino)succinate + AMP + diphosphate + H(+) [RHEA:10932]
Step 3 of 3: argininosuccinate lyase (EC 4.3.2.1). Genes: ASL (A0A6I9I3B9)
  2-(N(omega)-L-arginino)succinate = fumarate + L-arginine [RHEA:24020]
